Organism: Lotus japonicus
Source: MapMan bin assignment (PLAZA 5.0)

Genes assigned to this bin (1):
- Lj2g0000040

MapMan bin: Photosynthesis > photophosphorylation > photosystem II > repair and reassembly cycle > assembly factor (CYP38)
Identifier: 1.1.1.4.8
Parent bin: Photosynthesis > photophosphorylation > photosystem II > repair and reassembly cycle
